Organism: Enorma massiliensis. Proteins placed by automatic annotation (unreviewed entries).

Sub-pathway: UDP-N-acetyl-alpha-D-glucosamine from N-acetyl-alpha-D-glucosamine 1-phosphate
Step 1 of 1: UDP-N-acetylglucosamine diphosphorylase (EC 2.7.7.23); glucosamine-1-phosphate N-acetyltransferase (EC 2.3.1.157). Genes: glmU (B5G21_06430, A0A1Y3U1Y7)
  N-acetyl-alpha-D-glucosamine 1-phosphate + UTP + H(+) = UDP-N-acetyl-alpha-D-glucosamine + diphosphate [RHEA:13509]
  alpha-D-glucosamine 1-phosphate + acetyl-CoA = N-acetyl-alpha-D-glucosamine 1-phosphate + CoA + H(+) [RHEA:13725]

Pathway: UDP-N-acetyl-alpha-D-glucosamine biosynthesis (nucleotide-sugar biosynthesis) in Enorma massiliensis.
